Organism: Mus musculus (translated from human by orthology)
Evidence: text mining, prediction, high-throughput screens or automatic expansion of pathway diagrams; not curated as such by hand

Text-mined or predicted regulation:
1. Hhex (Hematopoietically-expressed homeobox protein Hhex) represses transcription of [this gene product] [GEREDB; PMID 10804173]
2. Transcription factors without a cited paper, each regulates transcription of [this gene product]: Eomes, Smad4 [ReMap, DoRothEA confidence D]

Target: Cer1
Identifier: O55233
Protein name: Cerberus